Phosphatidylglycerol biosynthesis in Microbulbifer agarilyticus

Class: Phospholipid metabolism. Proteins placed by automatic annotation (unreviewed entries).

Sub-pathway: phosphatidylglycerol from CDP-diacylglycerol
Step 2 of 2: phosphatidylglycerophosphatase (EC 3.1.3.27). Genes: Mag101_03060 (A0A1Q2M3E8)
  a 1,2-diacyl-sn-glycero-3-phospho-(1'-sn-glycero-3'-phosphate) + H2O = a 1,2-diacyl-sn-glycero-3-phospho-(1'-sn-glycerol) + phosphate [RHEA:33751]
